Homologous recombination - Wallemia mellicola
KEGG pathway wse03440
Organism: Wallemia mellicola (Eukaryotes > Fungi > Basidiomycetes > Wallemiomycetes)
Derived from the reference map by orthology, which does not show that the pathway is active here.
Only part of this genome's gene assignments is listed here.
Class: Genetic Information Processing > Replication and repair

Homologous recombination (HR) is essential for the accurate repair of DNA double-strand breaks (DSBs), potentially lethal lesions. HR takes place in the late S-G2 phase of the cell cycle and involves the generation of a single-stranded region of DNA, followed by strand invasion, formation of a Holliday junction, DNA synthesis using the intact strand as a template, branch migration and resolution. It is investigated that RecA/Rad51 family proteins play a central role. The breast cancer susceptibility protein Brca2 and the RecQ helicase BLM (Bloom syndrome mutated) are tumor suppressors that maintain genome integrity, at least in part, through HR.

[Interactions and regulation (reference wiring, genes placed by orthology)]
* Key: -> activation, -| inhibition, => induced expression, =| repressed expression, --- binding, -+- dissociation, ..> indirect effect, -/- lost interaction, ... state change.
* WALSEDRAFT_37947 [BRCA2] --- WALSEDRAFT_68056 [SHFM1]

[Genes]
* WALSEDRAFT_57547: MCM-domain-containing protein [K02209; EC 5.6.2.3]
* WALSEDRAFT_59169: MCM-domain-containing protein [K02210; EC 5.6.2.3]
* WALSEDRAFT_61403: MCM-domain-containing protein [K02212; EC 5.6.2.3]
* WALSEDRAFT_40048: putative delta DNA polymerase [K02327; EC 2.7.7.7]
* WALSEDRAFT_57598: hypothetical protein [K02328]
* WALSEDRAFT_60262: MCM-domain-containing protein [K02540; EC 5.6.2.3]
* WALSEDRAFT_37214: MCM-domain-containing protein [K02541; EC 5.6.2.3]
* WALSEDRAFT_59733: DNA unwinding-related protein [K02542; EC 5.6.2.3]
* WALSEDRAFT_59040: hypothetical protein [K02830; EC 3.1.11.2]
* WALSEDRAFT_51054: prokaryotic type I DNA topoisomerase [K03165; EC 5.6.2.1]
* WALSEDRAFT_45627: hypothetical protein [K06640; EC 2.7.11.1]
* WALSEDRAFT_20528: checkpoint protein Rad24 [K06662]
* WALSEDRAFT_60479: replication factor-a protein [K07466]
* WALSEDRAFT_55585: DNA mismatch repair protein MutL [K08734]
* WALSEDRAFT_21205: DNA mismatch repair protein Msh6 [K08737]
* WALSEDRAFT_37947: hypothetical protein [K08775]
* WALSEDRAFT_59867: putative ubiquitin-conjugating enzyme E2 [K10580; EC 2.3.2.23]
* WALSEDRAFT_66921: UBC-like protein [K10704]
* WALSEDRAFT_60032: replication protein A, subunit RPA32 [K10739]
* WALSEDRAFT_68087: replication factor A protein 3 [K10740]
* WALSEDRAFT_68133: PIN domain-like protein [K10746; EC 3.1.-.-]
* WALSEDRAFT_22184: ATP-dependent DNA ligase [K10747; EC 6.5.1.1, 6.5.1.6, 6.5.1.7]
* WALSEDRAFT_28834: DNA repair exonuclease [K10865]
* WALSEDRAFT_37435: DNA supercoiling [K10875; EC 5.6.2.-]
* WALSEDRAFT_67840: hypothetical protein [K10877; EC 5.6.2.-]
* WALSEDRAFT_68056: hypothetical protein [K10881]
* WALSEDRAFT_68263: ATP-dependent DNA helicase [K10901; EC 5.6.2.4]
* WALSEDRAFT_59100: hypothetical protein [K10903]
* WALSEDRAFT_66875: hypothetical protein [K10994; EC 3.1.11.2]
* WALSEDRAFT_32562: histone 2A [K11251]
* WALSEDRAFT_33863: histone 2A [K11251]
* WALSEDRAFT_69087: histone-fold-containing protein [K11251]
* WALSEDRAFT_67682: hypothetical protein [K11267]
* WALSEDRAFT_60159: winged helix DNA-binding domain-containing protein [K11275]
* WALSEDRAFT_28344: P-loop containing nucleoside triphosphate hydrolase protein [K14635; EC 5.6.2.4]
* WALSEDRAFT_44472: hypothetical protein [K15338; EC 3.1.-.-]
* WALSEDRAFT_27004: hypothetical protein [K22756; EC 2.3.2.-]
* WALSEDRAFT_36497: P-loop containing nucleoside triphosphate hydrolase protein [K22803]
* WALSEDRAFT_59912: P-loop containing nucleoside triphosphate hydrolase protein [K22804]
* WALSEDRAFT_26633: hypothetical protein [K22817; EC 2.3.2.27]
* WALSEDRAFT_34286: hypothetical protein [K22825]
